L-cysteine biosynthesis in Methylobacillus flagellatus KT

Class: Amino-acid biosynthesis. Proteins placed by automatic annotation (unreviewed entries).

Sub-pathway: L-cysteine from L-serine
Step 2 of 2: cysteine synthase (EC 2.5.1.47). Genes: Mfla_1861 (Q1H059)
  O-acetyl-L-serine + hydrogen sulfide = L-cysteine + acetate [RHEA:14829]
